MapMan bin: Lipid metabolism > glycerolipid biosynthesis > phosphatidylethanolamine > mitochondrial phosphatidylserine decarboxylation pathway > phosphatidylserine-transfer-dependent route > UPS2-Mdm35 phospholipid transfer complex > component UPS2
Species: Petunia axillaris
Database: MapMan bin assignment (PLAZA 5.0)
Identifier: 5.2.4.3.1.1.1
Parent bin: Lipid metabolism > glycerolipid biosynthesis > phosphatidylethanolamine > mitochondrial phosphatidylserine decarboxylation pathway > phosphatidylserine-transfer-dependent route > UPS2-Mdm35 phospholipid transfer complex

Genes assigned to this bin (1):
- Peaxi162Scf00029g00326
